Neuroactive ligand signaling - Trachymyrmex septentrionalis
KEGG pathway tsep04082
Organism: Trachymyrmex septentrionalis (Eukaryotes > Animals > Insects > Hymenoptera)
Projected from a reference pathway through KEGG orthologs, so not all of it need apply to this organism.
Only part of this genome's gene assignments is listed here.
Class: Environmental Information Processing > Signaling molecules and interaction

## Interactions and regulation (reference wiring, genes placed by orthology)
- Key: -> activation, -| inhibition, => induced expression, =| repressed expression, --- binding, -+- dissociation, ..> indirect effect, -/- lost interaction, ... state change.
- L-Glutamate is linked to mGluR/108752684 [GRM8], Nmdar1/108747470 [GRIN3A], GluRIB/108756715 [GRIA2] and Eaat1 (relation type not given)
- mGluR/108752684 [GRM8] -> Gbeta5 group (Gbeta5, Galphai, Galphao, Gbeta13F, Ggamma30A)
- Gbeta5 group -| Adcy2 group (Adcy2, Ac3, Adcy8, Ac13E, 108749983 [ADCY5])
- Calcium cation/Sodium cation is linked to Nmdar1/108747470 [GRIN3A] (relation type not given)
- Sodium cation is linked to GluRIB/108756715 [GRIA2] (relation type not given)
- Galphas -> Adcy2 group
- L-Glutamate is linked to VGlut (relation type not given)
- 4-Aminobutanoate is linked to GABA-B-R1 and Rdl/108747056 [GABRA] (relation type not given)
- GABA-B-R1 -> Gbeta5 group
- 4-Aminobutanoate is linked to VGAT (relation type not given)
- Glycine is linked to VGAT (relation type not given)
- Adenosine is linked to 108756198 [ADORA2A] (relation type not given)
- 108756198 [ADORA2A] -> Gbeta5 group
- ChAT is linked to VAChT via Acetylcholine
- Dopamine is linked to Dop1, 108749191 [DRD2] and DAT (relation type not given)
- Dop1 -> Galphaq
- 108749191 [DRD2] -> Gbeta5 group
- Gbeta5 group -| 108749983 [ADCY5]
- Galphas -> 108749983 [ADCY5]
- Serotonin is linked to 5-HT7 and 5-HT1 (relation type not given)
- 5-HT1 -> Gbeta5 group
- 5-HT7 -> Galphas

## Genes
- ChAT (108747489): choline O-acetyltransferase [K00623; EC 2.3.1.6]
- Pkc53E (108747795): classical protein kinase C alpha type [K02677; EC 2.7.11.13]
- Dop1 (108748432): dopamine receptor D1 [K04144]
- 108749191: dopamine D2-like receptor [K04145]
- 5-HT1 (108745949): 5-hydroxytryptamine receptor 1 [K04153]
- 5-HT7 (108755125): 5-hydroxytryptamine receptor 7 [K04163]
- 108756198: adenosine receptor A2a [K04266]
- Galphao (108750663): guanine nucleotide-binding protein G(o) subunit alpha isoform X1 [K04534]
- Gbeta13F (108755594): guanine nucleotide-binding protein G(I)/G(S)/G(T) subunit beta-1 [K04536]
- Gbeta5 (108747879): guanine nucleotide-binding protein subunit beta-5 [K04539]
- Ggamma30A (108751776): guanine nucleotide-binding protein subunit gamma-e [K04547]
- mGluR (108746704): metabotropic glutamate receptor 3 [K04606]
- 108752684: metabotropic glutamate receptor 8 [K04610]
- GABA-B-R1 (108757051): gamma-aminobutyric acid type B receptor subunit 1 [K04615]
- Galphai (108755671): guanine nucleotide-binding protein G(i) subunit alpha [K04630]
- Galphas (108751415): guanine nucleotide-binding protein G(s) subunit alpha [K04632]
- Galphaq (108754066): guanine nucleotide-binding protein G(q) subunit alpha isoform X1 [K04634]
- DAT (108757039): solute carrier family 6 (neurotransmitter transporter, dopamine) member 3 [K05036]
- 108747056: gamma-aminobutyric acid receptor subunit alpha [K05175]
- Rdl (108746332): gamma-aminobutyric acid receptor subunit beta [K05181]
- 108756715: glutamate receptor 2 [K05198]
- GluRIB (108746317): glutamate receptor 3 [K05199]
- Nmdar1 (108746738): glutamate receptor ionotropic, NMDA 1 [K05208]
- 108747470: glutamate receptor ionotropic, NMDA 3A [K05213]
- Eaat1 (108749969): solute carrier family 1 (glial high affinity glutamate transporter), member 3 [K05614]
- Adcy2 (108745567): adenylate cyclase 2 [K08042; EC 4.6.1.1]
- Ac3 (108751028): adenylate cyclase 3 [K08043; EC 4.6.1.1]
- 108749983: adenylate cyclase 5 [K08045; EC 4.6.1.1]
- Adcy8 (108749808): adenylate cyclase 8 [K08048; EC 4.6.1.1]
- Ac13E (108747735): adenylate cyclase 9 [K08049; EC 4.6.1.1]
- VGlut (108748476): MFS transporter, ACS family, solute carrier family 17 (sodium-dependent inorganic phosphate cotransporter), member 6/7/8 [K12302]
- VAChT (108747488): MFS transporter, DHA1 family, solute carrier family 18 (vesicular acetylcholine transporter), member A3 [K14636]
- VGAT (108756051): solute carrier family 32 (vesicular inhibitory amino acid transporter) [K15015]
